# Limonene and pinene degradation - Roseovarius pelagicus
KEGG pathway rpel00903
Organism: Roseovarius pelagicus (Prokaryotes > Bacteria > Alphaproteobacteria > Roseovarius)
The steps and any description are KEGG's general ones. This genome's genes are matched to them by orthology.
Class: Metabolism > Metabolism of terpenoids and polyketides

Reactions
(3S,6R)-6-Isopropenyl-3-methyl-2-oxo-oxepanone => (5R)-6-Hydroxy-5-isopropenyl-2-methylhexanoate. (3S,6R)-6-Isopropenyl-3-methyl-2-oxo-oxepanone + H2O <=> (5R)-6-Hydroxy-5-isopropenyl-2-methylhexanoate (R06391, EC 3.1.1.83). Catalysed by epsilon-lactone hydrolase: N7U68_10595.
(4R,7R)-4-Isopropenyl-7-methyl-2-oxo-oxepanone => (3R)-6-Hydroxy-3-isopropenyl-heptanoate. (4R,7R)-4-Isopropenyl-7-methyl-2-oxo-oxepanone + H2O <=> (3R)-6-Hydroxy-3-isopropenyl-heptanoate (R06390, EC 3.1.1.83). Catalysed by epsilon-lactone hydrolase: N7U68_10595.
Perillyl aldehyde => Perillic acid. Perillyl aldehyde + H2O + NAD+ <=> Perillic acid + NADH + H+ (R06366, EC 1.2.1.3). Catalysed by aldehyde dehydrogenase (NAD+): N7U68_06410, N7U68_12460, N7U68_16570, N7U68_00010, N7U68_00275.
(3S,6S)-6-Isopropenyl-3-methyl-2-oxo-oxepanone => (5S)-6-Hydroxy-5-isopropenyl-2-methylhexanoate. (3S,6S)-6-Isopropenyl-3-methyl-2-oxo-oxepanone + H2O <=> (5S)-6-Hydroxy-5-isopropenyl-2-methylhexanoate (R06393, EC 3.1.1.83). Catalysed by epsilon-lactone hydrolase: N7U68_10595.
(4S,7R)-4-Isopropenyl-7-methyl-2-oxo-oxepanone => (3S)-6-Hydroxy-3-isopropenyl-heptanoate. (4S,7R)-4-Isopropenyl-7-methyl-2-oxo-oxepanone + H2O <=> (3S)-6-Hydroxy-3-isopropenyl-heptanoate (R06392, EC 3.1.1.83). Catalysed by epsilon-lactone hydrolase: N7U68_10595.
